RNA biosynthesis > transcriptional regulation > AHL transcription factor superfamily > clade-B transcription factor (AHL)
Lonicera japonica, MapMan bin assignment (PLAZA 5.0)

Identifier: 15.5.8.2
Parent bin: RNA biosynthesis > transcriptional regulation > AHL transcription factor superfamily

Genes assigned to this bin (11):
- Lj1A984T86
- Lj2A241G25
- Lj2C190T10
- Lj2C504T12
- Lj4A811T123
- Lj8A229G66
- Lj8A232T64
- Lj8A254T76
- Lj8A296T20
- Lj8A36T69
- Lj9A582T86
